One subsystem of Photobacterium_phosphoreum_S20_bc16_testmultiplegenomes (TheMEMOLab/SalmonMicrobialGenomeAtlas_SMGA), a genome-scale metabolic model of Photobacterium phosphoreum: 10 reactions and 9 genes.
The model file names no subsystems; reactions are grouped by the subsystem or pathway that their identifiers have in BiGG, VMH, KEGG or MetaCyc, so a group may be only a fragment of its pathway.

- H2O + Thiamin → H+ + 4-Amino-5-hydroxymethyl-2-methylpyrimidine + 4-Methyl-5-(2-hydroxyethyl)-thiazole in the cytosol. Thiamin hydrolase (EC 3.5.99.2), encoded by Photobacterium_phosphoreum_S20_bc16__testmultiplegenomes.RAST.CDS.4283.
- ATP + 4-Amino-5-hydroxymethyl-2-methylpyrimidine → H+ + ADP + 4-Amino-2-methyl-5-phosphomethylpyrimidine in the cytosol. ATP 4 amino 5 hydroxymethyl 2 methylpyrimidine 5 phosphotransferase (EC 2.7.1.49), encoded by Photobacterium_phosphoreum_S20_bc16__testmultiplegenomes.RAST.CDS.4287.
- ATP + H+ + 4-Amino-2-methyl-5-phosphomethylpyrimidine → ADP + 2-Methyl-4-amino-5-hydroxymethylpyrimidine diphosphate in the cytosol. ATP 4 amino 2 methyl 5 phosphomethylpyrimidine phosphotransferase (EC 2.7.4.7), encoded by Photobacterium_phosphoreum_S20_bc16__testmultiplegenomes.RAST.CDS.4287.
- 4-Methyl-5-(2-phosphoethyl)-thiazole + 2-Methyl-4-amino-5-hydroxymethylpyrimidine diphosphate → Diphosphate + Thiamin monophosphate in the cytosol. 2 methyl 4 amino 5 hydroxymethylpyrimidine diphosphate 4 methyl 5 2 phosphoethyl thiazole 2 methyl 4 aminopyridine 5 methenyltransferase (EC 2.5.1.3), encoded by Photobacterium_phosphoreum_S20_bc16__testmultiplegenomes.RAST.CDS.1724 or Photobacterium_phosphoreum_S20_bc16__testmultiplegenomes.RAST.CDS.4281.
- ATP + H+ + Thiamin monophosphate → ADP + Thiamine diphosphate in the cytosol. ATP thiamin phosphate phosphotransferase (EC 2.7.4.16), encoded by Photobacterium_phosphoreum_S20_bc16__testmultiplegenomes.RAST.CDS.1135.
- 2 H+ + 2-Methyl-4-amino-5-hydroxymethylpyrimidine diphosphate + 2-(2-Carboxy-4-methylthiazol-5-yl)ethyl phosphate → Diphosphate + CO2 + Thiamin monophosphate in the cytosol. thiamine phosphate diphosphorylase (EC 2.5.1.3), encoded by Photobacterium_phosphoreum_S20_bc16__testmultiplegenomes.RAST.CDS.4281 or Photobacterium_phosphoreum_S20_bc16__testmultiplegenomes.RAST.CDS.1724.
- S-Adenosyl-L-methionine + 5-amino-1-(5-phospho-D-ribosyl)imidazole ⇌ H+ + L-Methionine + Formate + 4-Amino-2-methyl-5-phosphomethylpyrimidine + 5'-Deoxyadenosine + Carbon monoxide in the cytosol. thiC gene name (EC 4.1.99.17), encoded by Photobacterium_phosphoreum_S20_bc16__testmultiplegenomes.RAST.CDS.1725.
- ATP + 4-Methyl-5-(2-hydroxyethyl)-thiazole → H+ + ADP + 4-Methyl-5-(2-phosphoethyl)-thiazole in the cytosol. ATP 4 methyl 5 2 hydroxyethyl thiazole 2 phosphotransferase (EC 2.7.1.50), encoded by Photobacterium_phosphoreum_S20_bc16__testmultiplegenomes.RAST.CDS.4282.
- ATP + Thiamin → H+ + ADP + Thiamin monophosphate in the cytosol. ATP thiamine phosphotransferase (EC 2.7.1.89), encoded by Photobacterium_phosphoreum_S20_bc16__testmultiplegenomes.RAST.CDS.691.
- H+ + Pyruvate + Glyceraldehyde 3-phosphate → CO2 + 1-deoxy-D-xylulose 5-phosphate in the cytosol. 1 Deoxy D xylulose 5 phosphate pyruvate lyase carboxylating (EC 2.2.1.7), encoded by Photobacterium_phosphoreum_S20_bc16__testmultiplegenomes.RAST.CDS.1133.

Genes: Photobacterium_phosphoreum_S20_bc16__testmultiplegenomes.RAST.CDS.1135, Photobacterium_phosphoreum_S20_bc16__testmultiplegenomes.RAST.CDS.4283, Photobacterium_phosphoreum_S20_bc16__testmultiplegenomes.RAST.CDS.691, Photobacterium_phosphoreum_S20_bc16__testmultiplegenomes.RAST.CDS.1724, Photobacterium_phosphoreum_S20_bc16__testmultiplegenomes.RAST.CDS.4281, Photobacterium_phosphoreum_S20_bc16__testmultiplegenomes.RAST.CDS.4287, Photobacterium_phosphoreum_S20_bc16__testmultiplegenomes.RAST.CDS.4282, Photobacterium_phosphoreum_S20_bc16__testmultiplegenomes.RAST.CDS.1133, Photobacterium_phosphoreum_S20_bc16__testmultiplegenomes.RAST.CDS.1725

Subsystem: Thiamine metabolism